Protein export - Bacillus paralicheniformis
KEGG pathway blh03060
Organism: Bacillus paralicheniformis (Prokaryotes > Bacteria > Bacilli > Bacillus)
Derived from the reference map by orthology, which does not show that the pathway is active here.
Class: Genetic Information Processing > Folding, sorting and degradation

[Genes]
  secY (BaLi_c01540): preprotein translocase subunit SecY [K03076]
  secE (BaLi_c01190): preprotein translocase subunit SecE [K03073]
  secG (BaLi_c36510): preprotein translocase subunit SecG [K03075]
  secDF (BaLi_c29890): protein-export membrane proteins SecDF [K12257]
  yrbF (BaLi_c29940): preprotein translocase subunit YrbF [K03210]
  yqjG (BaLi_c26550): membrane protein translocase YqjG [K03217]
  spoIIIJ (BaLi_c43590): membrane protein translocase SpoIIIJ [K03217]
  secA (BaLi_c37720): protein translocase subunit SecA [K03070; EC 7.4.2.8]
  ffh (BaLi_c18510): signal recognition particle-like GTPase Ffh [K03106; EC 3.6.5.4]
  ftsY (BaLi_c18490): signal recognition particle FtsY [K03110]
  tatAD (BaLi_c03000): twin-arginine translocase component TatAD [K03116]
  tatAY (BaLi_c06630): twin-arginine translocase component TatAY [K03116]
  tatCD (BaLi_c03010): twin-arginine translocase component TatCD [K03118]
  tatCY (BaLi_c06640): twin-arginine translocase component TatCY [K03118]
  sipS (BaLi_c07640): type I signal peptidase SipS [K03100; EC 3.4.21.89]
  sipV (BaLi_c12440): type I signal peptidase SipV [K03100; EC 3.4.21.89]
  sipT (BaLi_c16910): type I signal peptidase SipT [K03100; EC 3.4.21.89]
  lspA (BaLi_c17980): signal peptidase II [K03101; EC 3.4.23.36]
  sipW (BaLi_c27220): type I signal peptidase SipW [K13280; EC 3.4.21.89]
